Isopentenyl diphosphate biosynthesis via DXP pathway in Leucothrix arctica

Class: Isoprenoid biosynthesis. Proteins placed by automatic annotation (unreviewed entries).

Sub-pathway: isopentenyl diphosphate from 1-deoxy-D-xylulose 5-phosphate
Step 1 of 6: 1-deoxy-D-xylulose-5-phosphate reductoisomerase (EC 1.1.1.267). Genes: dxr (DKT75_04910, A0A317CHS7)
  2-C-methyl-D-erythritol 4-phosphate + NADP(+) = 1-deoxy-D-xylulose 5-phosphate + NADPH + H(+) [RHEA:13717]
Step 2 of 6: 2-C-methyl-D-erythritol 4-phosphate cytidylyltransferase (EC 2.7.7.60). Genes: ispD (DKT75_10925, A0A317CBG5)
  2-C-methyl-D-erythritol 4-phosphate + CTP + H(+) = 4-CDP-2-C-methyl-D-erythritol + diphosphate [RHEA:13429]
Step 3 of 6: 4-(cytidine 5'-diphospho)-2-C-methyl-D-erythritol kinase (EC 2.7.1.148). Genes: ispE (DKT75_01820, A0A317CK12)
  4-CDP-2-C-methyl-D-erythritol + ATP = 4-CDP-2-C-methyl-D-erythritol 2-phosphate + ADP + H(+) [RHEA:18437]
Step 4 of 6: 2-C-methyl-D-erythritol 2,4-cyclodiphosphate synthase (EC 4.6.1.12). Genes: ispF (DKT75_10920, A0A317CCA0)
  4-CDP-2-C-methyl-D-erythritol 2-phosphate = 2-C-methyl-D-erythritol 2,4-cyclic diphosphate + CMP [RHEA:23864]
Step 5 of 6: (E)-4-hydroxy-3-methylbut-2-enyl-diphosphate synthase (flavodoxin) (EC 1.17.7.3). Genes: ispG (DKT75_14320, A0A317CED2)
  (2E)-4-hydroxy-3-methylbut-2-enyl diphosphate + oxidized [flavodoxin] + H2O + 2 H(+) = 2-C-methyl-D-erythritol 2,4-cyclic diphosphate + reduced [flavodoxin] [RHEA:43604]
Step 6 of 6: 4-hydroxy-3-methylbut-2-enyl diphosphate reductase (EC 1.17.7.4). Genes: ispH (DKT75_02905, A0A317CKV8)
  dimethylallyl diphosphate + 2 oxidized [2Fe-2S]-[ferredoxin] + H2O = (2E)-4-hydroxy-3-methylbut-2-enyl diphosphate + 2 reduced [2Fe-2S]-[ferredoxin] + 2 H(+) [RHEA:24825]
  isopentenyl diphosphate + 2 oxidized [2Fe-2S]-[ferredoxin] + H2O = (2E)-4-hydroxy-3-methylbut-2-enyl diphosphate + 2 reduced [2Fe-2S]-[ferredoxin] + 2 H(+) [RHEA:24488]
